Tetrahydrofolylpolyglutamate biosynthesis in Puccinia graminis f. sp. tritici CRL 75-36-700-3

Class: Cofactor biosynthesis. Proteins placed by automatic annotation (unreviewed entries).

Member: tetrahydrofolate synthase (EC 6.3.2.17). Genes: PGTG_17179 (E3L2Y2)
  (6S)-5,6,7,8-tetrahydrofolyl-(gamma-L-Glu)(n) + L-glutamate + ATP = (6S)-5,6,7,8-tetrahydrofolyl-(gamma-L-Glu)(n+1) + ADP + phosphate + H(+) [RHEA:10580]
Other members. Genes: PGTG_17313 (E3L3B6)
